L-valine biosynthesis in Neorhizobium alkalisoli

Class: Amino-acid biosynthesis. Proteins placed by automatic annotation (unreviewed entries).

Sub-pathway: L-valine from pyruvate
Step 1 of 4: acetolactate synthase (EC 2.2.1.6). Genes: FHW37_103177 (A0A561QVA9), FHW37_103176 (A0A561QVC7)
  2 pyruvate + H(+) = (2S)-2-acetolactate + CO2 [RHEA:25249]
Step 2 of 4: ketol-acid reductoisomerase (NADP(+)) (EC 1.1.1.86); ketol-acid reductoisomerase [NAD(P)(+)] (EC 1.1.1.383). Genes: ilvC (FHW37_103153, A0A561QVE5)
  (2R)-2,3-dihydroxy-3-methylbutanoate + NADP(+) = (2S)-2-acetolactate + NADPH + H(+) [RHEA:22068]
  (2R,3R)-2,3-dihydroxy-3-methylpentanoate + NADP(+) = (S)-2-ethyl-2-hydroxy-3-oxobutanoate + NADPH + H(+) [RHEA:13493]
Step 3 of 4: dihydroxy-acid dehydratase (EC 4.2.1.9). Genes: ilvD (FHW37_102139, A0A561R1P5)
  (2R,3R)-2,3-dihydroxy-3-methylpentanoate = (S)-3-methyl-2-oxopentanoate + H2O [RHEA:27694]
  (2R)-2,3-dihydroxy-3-methylbutanoate = 3-methyl-2-oxobutanoate + H2O [RHEA:24809]
